Regulon: Thhalv10015622m.g targets
Species: Eutrema salsugineum
Database: PlantRegMap
Method: promoter motif matches that lie in conserved elements or pass the FunTFBS conservation filter

Targets with a functional binding site (FunTFBS) (25):
Thhalv10021209m.g, Thhalv10021139m.g, Thhalv10017635m.g, Thhalv10021214m.g, Thhalv10007216m.g, Thhalv10026334m.g, Thhalv10024097m.g, Thhalv10005021m.g, Thhalv10026588m.g, Thhalv10016573m.g, Thhalv10006880m.g, Thhalv10005854m.g, Thhalv10010146m.g, Thhalv10010353m.g, Thhalv10013105m.g, Thhalv10018758m.g, Thhalv10013104m.g, Thhalv10020974m.g, Thhalv10001367m.g, Thhalv10010411m.g, Thhalv10008111m.g, Thhalv10003303m.g, Thhalv10004150m.g, Thhalv10002504m.g, Thhalv10010558m.g

Targets with a motif in a conserved element (101):
Thhalv10000560m.g, Thhalv10000588m.g, Thhalv10000677m.g, Thhalv10002089m.g, Thhalv10002397m.g, Thhalv10003028m.g, Thhalv10003730m.g, Thhalv10004097m.g, Thhalv10004174m.g, Thhalv10004719m.g, Thhalv10004932m.g, Thhalv10005308m.g, Thhalv10005423m.g, Thhalv10007146m.g, Thhalv10007237m.g, Thhalv10007434m.g, Thhalv10007603m.g, Thhalv10007612m.g, Thhalv10007893m.g, Thhalv10008308m.g, Thhalv10008991m.g, Thhalv10009332m.g, Thhalv10009352m.g, Thhalv10009742m.g, Thhalv10010092m.g,
Thhalv10010261m.g, Thhalv10010428m.g, Thhalv10010658m.g, Thhalv10010813m.g, Thhalv10011071m.g, Thhalv10011683m.g, Thhalv10012201m.g, Thhalv10012384m.g, Thhalv10012490m.g, Thhalv10012649m.g, Thhalv10012693m.g, Thhalv10012881m.g, Thhalv10013101m.g, Thhalv10013110m.g, Thhalv10013135m.g, Thhalv10013287m.g, Thhalv10013810m.g, Thhalv10013817m.g, Thhalv10014242m.g, Thhalv10014308m.g, Thhalv10014405m.g, Thhalv10014662m.g, Thhalv10014752m.g, Thhalv10014935m.g, Thhalv10014996m.g,
Thhalv10015157m.g, Thhalv10015313m.g, Thhalv10015675m.g, Thhalv10015681m.g, Thhalv10015921m.g, Thhalv10016090m.g, Thhalv10016449m.g, Thhalv10016460m.g, Thhalv10016636m.g, Thhalv10016719m.g, Thhalv10016752m.g, Thhalv10016956m.g, Thhalv10016973m.g, Thhalv10017383m.g, Thhalv10017808m.g, Thhalv10018336m.g, Thhalv10018411m.g, Thhalv10018743m.g, Thhalv10018826m.g, Thhalv10019618m.g, Thhalv10019825m.g, Thhalv10020761m.g, Thhalv10020817m.g, Thhalv10020977m.g, Thhalv10021016m.g,
Thhalv10021595m.g, Thhalv10022527m.g, Thhalv10022536m.g, Thhalv10022784m.g, Thhalv10022975m.g, Thhalv10023132m.g, Thhalv10023240m.g, Thhalv10024191m.g, Thhalv10024314m.g, Thhalv10024384m.g, Thhalv10024537m.g, Thhalv10025259m.g, Thhalv10025433m.g, Thhalv10025537m.g, Thhalv10025672m.g, Thhalv10025716m.g, Thhalv10025910m.g, Thhalv10026027m.g, Thhalv10026711m.g, Thhalv10027656m.g, Thhalv10027932m.g, Thhalv10028083m.g, Thhalv10028121m.g, Thhalv10028213m.g, Thhalv10028731m.g,
Thhalv10029081m.g
